Pathway: C5-Branched dibasic acid metabolism - Corynebacterium jeikeium
KEGG pathway cjk00660
Organism: Corynebacterium jeikeium (Prokaryotes > Bacteria > Actinomycetota > Corynebacterium)
Projected from a reference pathway through KEGG orthologs, so not all of it need apply to this organism.
Class: Metabolism > Carbohydrate metabolism

Isoleucine biosynthesis, pyruvate => 2-oxobutanoate (module M00535, partly present):
(1) Pyruvate => (R)-2-Methylmalate. Reaction R07399. No gene is listed for this step.
(2) (R)-2-Methylmalate <=> 2-Methylmaleate. (R)-2-Methylmalate <=> 2-Methylmaleate + H2O (R03896, EC 4.2.1.35). Catalysed by 3-isopropylmalate/(R)-2-methylmalate dehydratase large subunit: leuC (jk1221); 3-isopropylmalate/(R)-2-methylmalate dehydratase small subunit: leuD (jk1220).
(3) 2-Methylmaleate <=> D-erythro-3-Methylmalate. 2-Methylmaleate + H2O <=> D-erythro-3-Methylmalate (R03898, EC 4.2.1.35). Catalysed by 3-isopropylmalate/(R)-2-methylmalate dehydratase large subunit: leuC; 3-isopropylmalate/(R)-2-methylmalate dehydratase small subunit: leuD.
(4) D-erythro-3-Methylmalate <=> 2-Oxobutanoate. 2-Oxobutanoate + CO2 + NADH + H+ <=> D-erythro-3-Methylmalate + NAD+ (R00994, EC 1.1.1.85). Catalysed by 3-isopropylmalate dehydrogenase: leuB (jk1288).

Further reactions:
- Pyruvate => (S)-2-Acetolactate. (S)-2-Acetolactate + CO2 <=> 2 Pyruvate (R00226, EC 2.2.1.6). Catalysed by acetolactate synthase I/II/III large subunit: ilvB (jk1300); acetolactate synthase I/III small subunit: ilvN (jk1299).
- (S)-2-Acetolactate => (R)-Acetoin. (S)-2-Acetolactate <=> (R)-Acetoin + CO2 (R02948, EC 4.1.1.5). Catalysed by acetolactate decarboxylase: alsD (jk0157).
